Organism: Snodgrassella alvi wkB2, genome GCF_000600005.1 (Betaproteobacteria); 1 of 5 orthologous groups of one pathway present.

- Lpd, Dihydrolipoyl dehydrogenase (COG1249; EC 1.8.1.4): SALWKB2_RS03990 (WP_025330390.1, 583 aa), SALWKB2_RS06555 (WP_038648902.1, 470 aa)
  N(6)-[(R)-dihydrolipoyl]-L-lysyl-[protein] + NAD(+) = N(6)-[(R)-lipoyl]-L-lysyl-[protein] + NADH + H(+)
Not found in this genome: GcvP1 (COG0403), GcvP2 (COG1003), GcvT (COG0404), GcvH (COG0509)

Pathway or system: Glycine cleavage.
